A KEGG organism pathway
Organism: Pseudoduganella plicata (Prokaryotes > Bacteria > Betaproteobacteria > Pseudoduganella)
Genes are placed on KEGG's reference pathway by orthology. The organism may not use every step.

Reaction sequence 1 (genes listed for only part of it)
Step 1: D-Glyceraldehyde 3-phosphate + Pyruvate <=> 1-Deoxy-D-xylulose 5-phosphate. Pyruvate + D-Glyceraldehyde 3-phosphate <=> 1-Deoxy-D-xylulose 5-phosphate + CO2 (R05636, EC 2.2.1.7). Catalysed by 1-deoxy-D-xylulose-5-phosphate synthase: E1742_20565.
Step 2: 1-Deoxy-D-xylulose 5-phosphate => 2-C-Methyl-D-erythritol 4-phosphate. 2-C-Methyl-D-erythritol 4-phosphate + NADP+ <=> 1-Deoxy-D-xylulose 5-phosphate + NADPH + H+ (R05688, EC 1.1.1.267). Catalysed by 1-deoxy-D-xylulose-5-phosphate reductoisomerase: E1742_04865.
Step 3: 2-C-Methyl-D-erythritol 4-phosphate => 4-(Cytidine 5'-diphospho)-2-C-methyl-D-erythritol. 2-C-Methyl-D-erythritol 4-phosphate + CTP <=> 4-(Cytidine 5'-diphospho)-2-C-methyl-D-erythritol + Diphosphate (R05633, EC 2.7.7.60). Catalysed by 2-C-methyl-D-erythritol 4-phosphate cytidylyltransferase: E1742_07565.
Step 4: 4-(Cytidine 5'-diphospho)-2-C-methyl-D-erythritol => 2-Phospho-4-(cytidine 5'-diphospho)-2-C-methyl-D-erythritol. 4-(Cytidine 5'-diphospho)-2-C-methyl-D-erythritol + ATP <=> 2-Phospho-4-(cytidine 5'-diphospho)-2-C-methyl-D-erythritol + ADP (R05634, EC 2.7.1.148). Catalysed by 4-diphosphocytidyl-2-C-methyl-D-erythritol kinase: ispE (E1742_18765).
Step 5: 2-Phospho-4-(cytidine 5'-diphospho)-2-C-methyl-D-erythritol => 2-C-Methyl-D-erythritol 2,4-cyclodiphosphate. 2-Phospho-4-(cytidine 5'-diphospho)-2-C-methyl-D-erythritol <=> 2-C-Methyl-D-erythritol 2,4-cyclodiphosphate + CMP (R05637, EC 4.6.1.12). Catalysed by 2-C-methyl-D-erythritol 2,4-cyclodiphosphate synthase: E1742_07560.
Step 6: 2-C-Methyl-D-erythritol 2,4-cyclodiphosphate => 1-Hydroxy-2-methyl-2-butenyl 4-diphosphate. 2-C-Methyl-D-erythritol 2,4-cyclodiphosphate + 2 Reduced ferredoxin <=> 1-Hydroxy-2-methyl-2-butenyl 4-diphosphate + H2O + 2 Oxidized ferredoxin (R08689, EC 1.17.7.1). Catalysed by (E)-4-hydroxy-3-methylbut-2-enyl-diphosphate synthase: ispG (E1742_08230). Alternatively: 1-Hydroxy-2-methyl-2-butenyl 4-diphosphate + H2O + Oxidized flavodoxin <=> 2-C-Methyl-D-erythritol 2,4-cyclodiphosphate + Reduced flavodoxin (R10859, EC 1.17.7.3). Catalysed by (E)-4-hydroxy-3-methylbut-2-enyl-diphosphate synthase: ispG.
Step 7: 1-Hydroxy-2-methyl-2-butenyl 4-diphosphate => Isopentenyl diphosphate. 1-Hydroxy-2-methyl-2-butenyl 4-diphosphate + 2 Reduced ferredoxin + 2 H+ <=> Isopentenyl diphosphate + 2 Oxidized ferredoxin + H2O (R05884, EC 1.17.7.4). Catalysed by 4-hydroxy-3-methylbut-2-en-1-yl diphosphate reductase: ispH (E1742_10355).
Step 8: Isopentenyl diphosphate <=> Dimethylallyl diphosphate. Reaction R01123. No gene is listed for this step.

Reaction sequence 2 (genes listed for only part of it)
Step 1: Dimethylallyl diphosphate + Isopentenyl diphosphate => Geranyl diphosphate. Dimethylallyl diphosphate + Isopentenyl diphosphate <=> Diphosphate + Geranyl diphosphate (R01658, EC 2.5.1.1). Catalysed by farnesyl diphosphate synthase: E1742_20560.
Step 2: Geranyl diphosphate + Isopentenyl diphosphate => trans,trans-Farnesyl diphosphate. Geranyl diphosphate + Isopentenyl diphosphate <=> Diphosphate + trans,trans-Farnesyl diphosphate (R02003, EC 2.5.1.10). Catalysed by farnesyl diphosphate synthase: E1742_20560.
Step 3: trans,trans-Farnesyl diphosphate + Isopentenyl diphosphate => Geranylgeranyl diphosphate. Reaction R02061. No gene is listed for this step.

Further reactions
* Acetyl-CoA <=> Acetoacetyl-CoA. 2 Acetyl-CoA <=> CoA + Acetoacetyl-CoA (R00238, EC 2.3.1.9). Catalysed by acetyl-CoA C-acetyltransferase: E1742_02680, E1742_13035, E1742_15400, E1742_16710.
* trans-Anhydromevalonate 5-phosphate => Isopentenyl phosphate. trans-Anhydromevalonate 5-phosphate <=> Isopentenyl phosphate + CO2 (R12895, EC 4.1.1.126). Catalysed by flavin prenyltransferase: E1742_16740.
* 1-Hydroxy-2-methyl-2-butenyl 4-diphosphate => Dimethylallyl diphosphate. Dimethylallyl diphosphate + 2 Oxidized ferredoxin + H2O <=> 1-Hydroxy-2-methyl-2-butenyl 4-diphosphate + 2 Reduced ferredoxin + 2 H+ (R08210, EC 1.17.7.4). Catalysed by 4-hydroxy-3-methylbut-2-en-1-yl diphosphate reductase: ispH.
* trans,trans-Farnesyl diphosphate => di-trans,poly-cis-Undecaprenyl diphosphate. trans,trans-Farnesyl diphosphate + 8 Isopentenyl diphosphate <=> di-trans,poly-cis-Undecaprenyl diphosphate + 8 Diphosphate (R06447, EC 2.5.1.31). Catalysed by undecaprenyl diphosphate synthase: uppS (E1742_04875).
* trans,trans-Farnesyl diphosphate => all-trans-Octaprenyl diphosphate. trans,trans-Farnesyl diphosphate + 5 Isopentenyl diphosphate <=> all-trans-Octaprenyl diphosphate + 5 Diphosphate (R09248, EC 2.5.1.90). Catalysed by octaprenyl-diphosphate synthase: ispB (E1742_21730).
* S-Farnesyl protein => Protein C-terminal S-farnesyl-L-cysteine. S-Farnesyl protein + H2O <=> Protein C-terminal S-farnesyl-L-cysteine + Peptide (R09845, EC 3.4.24.84). Catalysed by STE24 endopeptidase: E1742_23990.

The pathway described above: Terpenoid backbone biosynthesis - Pseudoduganella plicata
KEGG pathway mpli00900
Class: Metabolism > Metabolism of terpenoids and polyketides
